LOC_Os03g15660 targets (part 1 of 2)
Oryza sativa Japonica Group, PlantRegMap

Family: ERF
Method: promoter motif matches that lie in conserved elements or pass the FunTFBS conservation filter

Targets with a functional binding site (FunTFBS) (483):
LOC_Os04g25480, LOC_Os10g25260, LOC_Os06g33140, LOC_Os11g04800, LOC_Os07g37400, LOC_Os09g20300, LOC_Os07g05930, LOC_Os12g13530, LOC_Os06g39906, LOC_Os08g44310, LOC_Os05g05850, LOC_Os05g05520, LOC_Os02g34960, LOC_Os08g07640, LOC_Os01g10340, LOC_Os05g43140, LOC_Os06g40020, LOC_Os12g34360, LOC_Os05g14300, LOC_Os10g31520, LOC_Os09g20430, LOC_Os09g31450, LOC_Os03g52870, LOC_Os02g20880, LOC_Os02g03810,
LOC_Os01g04860, LOC_Os05g42240, LOC_Os12g42230, LOC_Os03g38980, LOC_Os05g05560, LOC_Os09g15800, LOC_Os02g34950, LOC_Os02g53169, LOC_Os11g15610, LOC_Os12g42560, LOC_Os12g36180, LOC_Os01g43880, LOC_Os07g09330, LOC_Os06g07960, LOC_Os02g57180, LOC_Os02g56750, LOC_Os08g03530, LOC_Os02g51080, LOC_Os10g06700, LOC_Os05g42420, LOC_Os02g03590, LOC_Os12g01090, LOC_Os07g17520, LOC_Os07g38160, LOC_Os07g08160,
LOC_Os03g48840, LOC_Os07g47670, LOC_Os11g22230, LOC_Os06g07540, LOC_Os07g28290, LOC_Os02g21770, LOC_Os06g34690, LOC_Os06g20440, LOC_Os04g52614, LOC_Os08g19660, LOC_Os02g48340, LOC_Os05g03060, LOC_Os07g38150, LOC_Os02g44690, LOC_Os10g31900, LOC_Os02g20870, LOC_Os03g42480, LOC_Os04g27600, LOC_Os06g11520, LOC_Os03g15590, LOC_Os05g40260, LOC_Os05g43460, LOC_Os04g56654, LOC_Os05g43050, LOC_Os03g29830,
LOC_Os01g15860, LOC_Os02g49080, LOC_Os06g48230, LOC_Os02g49620, LOC_Os01g65760, LOC_Os05g08410, LOC_Os06g23330, LOC_Os04g01280, LOC_Os10g32820, LOC_Os11g39770, LOC_Os05g13870, LOC_Os04g14980, LOC_Os01g70670, LOC_Os04g30880, LOC_Os02g09290, LOC_Os02g35600, LOC_Os03g60630, LOC_Os02g06860, LOC_Os09g08190, LOC_Os03g02420, LOC_Os08g01840, LOC_Os06g47840, LOC_Os03g43670, LOC_Os02g22070, LOC_Os04g30780,
LOC_Os10g42404, LOC_Os11g32090, LOC_Os08g33010, LOC_Os08g20610, LOC_Os12g27070, LOC_Os11g01090, LOC_Os02g05360, LOC_Os03g61970, LOC_Os03g38510, LOC_Os03g05430, LOC_Os01g72940, LOC_Os07g26240, LOC_Os07g02030, LOC_Os11g32620, LOC_Os01g42950, LOC_Os12g10700, LOC_Os05g06470, LOC_Os03g53280, LOC_Os03g38020, LOC_Os07g17360, LOC_Os01g01580, LOC_Os03g50500, LOC_Os01g25890, LOC_Os02g44530, LOC_Os07g25420,
LOC_Os01g27020, LOC_Os01g40520, LOC_Os11g06520, LOC_Os05g28320, LOC_Os07g26540, LOC_Os02g15130, LOC_Os03g01900, LOC_Os02g07810, LOC_Os02g37220, LOC_Os09g03210, LOC_Os08g39070, LOC_Os04g21040, LOC_Os04g20280, LOC_Os05g33680, LOC_Os11g40760, LOC_Os04g22380, LOC_Os01g61335, LOC_Os01g68810, LOC_Os11g12590, LOC_Os01g09665, LOC_Os05g48940, LOC_Os05g48060, LOC_Os02g30624, LOC_Os03g55014, LOC_Os01g16020,
LOC_Os02g42710, LOC_Os08g06160, LOC_Os09g16720, LOC_Os07g14680, LOC_Os03g38440, LOC_Os03g02480, LOC_Os06g44250, LOC_Os11g47060, LOC_Os05g11710, LOC_Os08g09100, ChrUn.fgenesh.gene.74, LOC_Os06g49710, LOC_Os06g17130, LOC_Os07g39960, LOC_Os03g05420, LOC_Os06g41800, LOC_Os06g05980, LOC_Os04g36880, LOC_Os08g41190, LOC_Os02g32570, LOC_Os04g55860, LOC_Os02g16560, LOC_Os08g41540, LOC_Os06g07860, LOC_Os01g38620,
LOC_Os10g33980, LOC_Os07g02960, LOC_Os08g31930, LOC_Os02g29450, LOC_Os12g11520, LOC_Os02g51050, LOC_Os06g50460, LOC_Os03g48380, LOC_Os06g48280, LOC_Os12g30555, LOC_Os02g30630, LOC_Os06g50780, LOC_Os03g46420, LOC_Os08g15600, LOC_Os02g09690, LOC_Os08g18044, LOC_Os01g12780, LOC_Os02g15610, LOC_Os12g41670, LOC_Os03g32526, LOC_Os10g34570, LOC_Os04g21650, LOC_Os04g10360, LOC_Os09g29350, LOC_Os06g45390,
LOC_Os08g09900, LOC_Os06g05140, LOC_Os02g05365, LOC_Os09g25600, LOC_Os07g02280, LOC_Os04g34050, LOC_Os05g41710, LOC_Os04g32870, LOC_Os09g20530, LOC_Os08g04280, LOC_Os09g20740, LOC_Os12g22680, LOC_Os12g34854, LOC_Os05g33760, LOC_Os04g39150, LOC_Os05g31700, LOC_Os03g52750, LOC_Os01g46440, LOC_Os09g10020, ChrUn.fgenesh.gene.20, LOC_Os03g07850, LOC_Os02g17610, LOC_Os03g06980, LOC_Os03g15380, LOC_Os03g58720,
LOC_Os03g29740, LOC_Os10g18520, LOC_Os07g39730, LOC_Os01g58870, LOC_Os06g20050, LOC_Os05g05230, LOC_Os02g48860, LOC_Os03g61140, LOC_Os04g33470, LOC_Os05g41440, LOC_Os12g05430, LOC_Os05g14420, LOC_Os02g12950, LOC_Os06g45250, LOC_Os07g12660, LOC_Os01g40720, LOC_Os04g11660, LOC_Os07g08170, LOC_Os02g20980, LOC_Os07g28010, LOC_Os07g32420, LOC_Os05g14230, LOC_Os04g23360, LOC_Os03g10590, LOC_Os02g51750,
LOC_Os02g32460, LOC_Os09g24670, LOC_Os01g68524, LOC_Os02g48470, LOC_Os06g36710, LOC_Os06g48350, LOC_Os03g07840, LOC_Os02g57510, LOC_Os05g04220, LOC_Os03g56241, LOC_Os09g20790, LOC_Os02g32440, LOC_Os09g10000, LOC_Os05g38580, LOC_Os07g17460, LOC_Os07g17490, LOC_Os04g33640, LOC_Os12g32210, ChrUn.fgenesh.gene.81, LOC_Os07g46420, LOC_Os01g56140, LOC_Os09g23740, LOC_Os03g37760, LOC_Os07g18140, LOC_Os10g30210,
LOC_Os06g17390, LOC_Os11g02640, LOC_Os10g28330, LOC_Os07g40510, LOC_Os11g05730, LOC_Os01g72590, LOC_Os08g40820, LOC_Os01g23660, LOC_Os06g39550, LOC_Os02g42700, LOC_Os04g01240, LOC_Os03g63210, LOC_Os12g41260, LOC_Os07g06800, LOC_Os01g10820, LOC_Os03g17020, LOC_Os03g26440, LOC_Os07g26890, LOC_Os04g46894, LOC_Os07g02950, LOC_Os01g43440, LOC_Os11g08590, LOC_Os06g10280, LOC_Os03g50220, LOC_Os07g48790,
LOC_Os08g44450, LOC_Os04g12460, LOC_Os03g38500, LOC_Os12g07680, LOC_Os03g46810, LOC_Os05g28280, LOC_Os04g58480, LOC_Os02g51990, LOC_Os02g30050, LOC_Os01g39340, LOC_Os05g46570, LOC_Os09g20390, LOC_Os01g54770, LOC_Os06g42620, LOC_Os06g47210, LOC_Os11g33270, LOC_Os11g07600, LOC_Os04g45310, LOC_Os01g47780, LOC_Os12g37850, LOC_Os01g67170, LOC_Os12g18770, LOC_Os02g18580, LOC_Os04g52760, LOC_Os06g13220,
LOC_Os04g37940, LOC_Os05g08414, LOC_Os02g01920, LOC_Os12g40830, LOC_Os02g09510, LOC_Os02g29400, LOC_Os12g07120, LOC_Os02g50670, LOC_Os08g44420, LOC_Os01g70820, LOC_Os11g10330, LOC_Os08g17830, LOC_Os09g29370, LOC_Os01g10320, LOC_Os08g13980, LOC_Os07g22240, LOC_Os11g41920, LOC_Os07g43080, LOC_Os02g17880, LOC_Os03g54750, LOC_Os04g35170, ChrUn.fgenesh.gene.83, LOC_Os02g35150, LOC_Os09g15310, LOC_Os12g07790,
LOC_Os01g46090, LOC_Os09g27270, LOC_Os06g36080, LOC_Os03g49210, LOC_Os01g69240, LOC_Os03g13770, LOC_Os04g58055, LOC_Os07g03980, LOC_Os07g30220, LOC_Os01g06454, LOC_Os03g14270, LOC_Os02g49610, LOC_Os08g04630, LOC_Os07g10720, LOC_Os02g57330, LOC_Os09g15320, LOC_Os07g37700, LOC_Os04g18400, LOC_Os05g28190, LOC_Os03g11690, LOC_Os02g57340, LOC_Os06g36250, LOC_Os04g11956, LOC_Os06g12680, LOC_Os03g52400,
LOC_Os04g08530, LOC_Os02g55440, LOC_Os02g14730, ChrUn.fgenesh.gene.69, LOC_Os08g13030, LOC_Os11g47950, LOC_Os04g42010, LOC_Os03g38990, LOC_Os07g43850, LOC_Os03g24180, LOC_Os04g52770, LOC_Os09g19700, LOC_Os02g27920, LOC_Os07g12370, LOC_Os02g09650, LOC_Os11g38680, LOC_Os09g16870, LOC_Os03g22880, LOC_Os02g02750, LOC_Os08g32990, LOC_Os04g52725, LOC_Os02g31830, LOC_Os02g57170, LOC_Os12g14070, LOC_Os03g58640,
LOC_Os09g39220, LOC_Os08g03520, LOC_Os08g13070, LOC_Os01g46800, LOC_Os12g13110, LOC_Os02g24340, LOC_Os01g48290, LOC_Os06g20500, LOC_Os02g46370, LOC_Os07g07140, LOC_Os01g25240, LOC_Os01g53280, LOC_Os11g45295, LOC_Os06g14040, ChrSy.fgenesh.gene.74, LOC_Os01g46650, LOC_Os08g03990, LOC_Os04g40500, LOC_Os02g52770, LOC_Os07g12650, LOC_Os03g32000, LOC_Os01g61530, LOC_Os12g34380, LOC_Os02g33540, LOC_Os07g33520,
LOC_Os05g01210, LOC_Os11g16350, LOC_Os09g29750, LOC_Os10g27060, LOC_Os10g21479, LOC_Os06g33250, LOC_Os09g24320, LOC_Os05g47970, LOC_Os04g39220, LOC_Os06g51500, LOC_Os12g16760, LOC_Os01g59520, LOC_Os12g41480, LOC_Os11g14230, LOC_Os11g35340, LOC_Os06g08090, LOC_Os11g26860, LOC_Os11g30140, LOC_Os01g53250, LOC_Os03g21490, LOC_Os09g29760, LOC_Os06g30770, LOC_Os08g44440, LOC_Os02g26260, LOC_Os05g06250,
LOC_Os01g06940, LOC_Os09g21510, LOC_Os12g42010, LOC_Os02g03540, LOC_Os06g10920, LOC_Os01g40499, LOC_Os07g32412, LOC_Os02g54200, LOC_Os05g31480, LOC_Os09g07040, LOC_Os02g55950, LOC_Os02g45580, LOC_Os05g14820, LOC_Os05g38490, LOC_Os03g05806, LOC_Os12g43790, LOC_Os04g03220, LOC_Os05g47890, LOC_Os06g33600, LOC_Os11g13840, LOC_Os03g06760, LOC_Os12g05394, LOC_Os05g34190, LOC_Os04g16440, LOC_Os03g26030,
LOC_Os01g23180, LOC_Os06g42710, LOC_Os05g01950, LOC_Os06g50630, LOC_Os06g12190, LOC_Os03g48830, LOC_Os03g01910, LOC_Os02g32540

Targets with a motif in a conserved element (1625):
ChrUn.fgenesh.gene.68, ChrUn.fgenesh.gene.73, ChrUn.fgenesh.gene.85, ChrUn.fgenesh.gene.91, LOC_Os01g03020, LOC_Os01g03940, LOC_Os01g03970, LOC_Os01g04600, LOC_Os01g04730, LOC_Os01g04840, LOC_Os01g05560, LOC_Os01g05850, LOC_Os01g05860, LOC_Os01g06000, LOC_Os01g07080, LOC_Os01g07090, LOC_Os01g07100, LOC_Os01g07340, LOC_Os01g07490, LOC_Os01g07610, LOC_Os01g07870, LOC_Os01g07880, LOC_Os01g08430, LOC_Os01g08580, LOC_Os01g08760,
LOC_Os01g08790, LOC_Os01g08960, LOC_Os01g09120, LOC_Os01g09500, LOC_Os01g09510, LOC_Os01g09560, LOC_Os01g09750, LOC_Os01g10010, LOC_Os01g10350, LOC_Os01g10760, LOC_Os01g10780, LOC_Os01g10790, LOC_Os01g11080, LOC_Os01g11580, LOC_Os01g12140, LOC_Os01g12460, LOC_Os01g12464, LOC_Os01g12470, LOC_Os01g12690, LOC_Os01g12940, LOC_Os01g13080, LOC_Os01g13150, LOC_Os01g13720, LOC_Os01g13730, LOC_Os01g14070,
LOC_Os01g14110, LOC_Os01g14130, LOC_Os01g14440, LOC_Os01g14932, LOC_Os01g14960, LOC_Os01g16100, LOC_Os01g16310, LOC_Os01g16340, LOC_Os01g16640, LOC_Os01g16890, LOC_Os01g16900, LOC_Os01g16910, LOC_Os01g17000, LOC_Os01g17065, LOC_Os01g18070, LOC_Os01g19470, LOC_Os01g21590, LOC_Os01g21940, LOC_Os01g22810, LOC_Os01g25610, LOC_Os01g29507, LOC_Os01g32860, LOC_Os01g33050, LOC_Os01g33060, LOC_Os01g34390,
LOC_Os01g35040, LOC_Os01g36390, LOC_Os01g36610, LOC_Os01g36840, LOC_Os01g37800, LOC_Os01g37920, LOC_Os01g38660, LOC_Os01g40620, LOC_Os01g41600, LOC_Os01g42040, LOC_Os01g42140, LOC_Os01g42370, LOC_Os01g42490, LOC_Os01g42960, LOC_Os01g42990, LOC_Os01g43390, LOC_Os01g43510, LOC_Os01g45350, LOC_Os01g45700, LOC_Os01g45780, LOC_Os01g46860, LOC_Os01g46870, LOC_Os01g47480, LOC_Os01g47630, LOC_Os01g47710,
LOC_Os01g48140, LOC_Os01g48320, LOC_Os01g48810, LOC_Os01g49010, LOC_Os01g49290, LOC_Os01g49330, LOC_Os01g49440, LOC_Os01g50110, LOC_Os01g51230, LOC_Os01g51620, LOC_Os01g51634, LOC_Os01g52200, LOC_Os01g53070, LOC_Os01g53100, LOC_Os01g53460, LOC_Os01g53500, LOC_Os01g54030, LOC_Os01g54230, LOC_Os01g54340, LOC_Os01g54620, LOC_Os01g54900, LOC_Os01g54910, LOC_Os01g55020, LOC_Os01g55795, LOC_Os01g55960,
LOC_Os01g56630, LOC_Os01g56680, LOC_Os01g56870, LOC_Os01g56990, LOC_Os01g57294, LOC_Os01g57324, LOC_Os01g57370, LOC_Os01g57450, LOC_Os01g57620, LOC_Os01g57630, LOC_Os01g57900, LOC_Os01g57910, LOC_Os01g58035, LOC_Os01g58080, LOC_Os01g58140, LOC_Os01g58500, LOC_Os01g58510, LOC_Os01g58750, LOC_Os01g58754, LOC_Os01g59060, LOC_Os01g59510, LOC_Os01g59970, LOC_Os01g59990, LOC_Os01g60660, LOC_Os01g61170,
LOC_Os01g61210, LOC_Os01g61320, LOC_Os01g61510, LOC_Os01g61630, LOC_Os01g61690, LOC_Os01g61814, LOC_Os01g61970, LOC_Os01g62120, LOC_Os01g62210, LOC_Os01g63160, LOC_Os01g63400, LOC_Os01g63510, LOC_Os01g64690, LOC_Os01g65000, LOC_Os01g65260, LOC_Os01g65320, LOC_Os01g65330, LOC_Os01g65750, LOC_Os01g66020, LOC_Os01g66200, LOC_Os01g66230, LOC_Os01g66280, LOC_Os01g66560, LOC_Os01g67210, LOC_Os01g67550,
LOC_Os01g67570, LOC_Os01g67670, LOC_Os01g67720, LOC_Os01g67750, LOC_Os01g68440, LOC_Os01g68450, LOC_Os01g68700, LOC_Os01g68710, LOC_Os01g68800, LOC_Os01g69210, LOC_Os01g69890, LOC_Os01g69980, LOC_Os01g70330, LOC_Os01g70690, LOC_Os01g70990, LOC_Os01g71180, LOC_Os01g71980, LOC_Os01g72210, LOC_Os01g72220, LOC_Os01g72890, LOC_Os01g73230, LOC_Os01g73234, LOC_Os01g73790, LOC_Os01g73950, LOC_Os01g74520,
LOC_Os01g74610, LOC_Os02g01230, LOC_Os02g01720, LOC_Os02g01740, LOC_Os02g01760, LOC_Os02g01930, LOC_Os02g02030, LOC_Os02g02270, LOC_Os02g02350, LOC_Os02g02360, LOC_Os02g02390, LOC_Os02g02950, LOC_Os02g02990, LOC_Os02g03030, LOC_Os02g03140, LOC_Os02g03230, LOC_Os02g03250, LOC_Os02g03620, LOC_Os02g03880, LOC_Os02g03930, LOC_Os02g04240, LOC_Os02g04260, LOC_Os02g04270, LOC_Os02g04460, LOC_Os02g04490,
LOC_Os02g04550, LOC_Os02g04610, LOC_Os02g04660, LOC_Os02g04970, LOC_Os02g05050, LOC_Os02g05520, LOC_Os02g06300, LOC_Os02g06340, LOC_Os02g06440, LOC_Os02g06605, LOC_Os02g06880, LOC_Os02g07060, LOC_Os02g07240, LOC_Os02g07350, LOC_Os02g07420, LOC_Os02g07450, LOC_Os02g07630, LOC_Os02g07740, LOC_Os02g07770, LOC_Os02g08120, LOC_Os02g08180, LOC_Os02g08350, LOC_Os02g08400, LOC_Os02g09150, LOC_Os02g09530,
LOC_Os02g09540, LOC_Os02g09750, LOC_Os02g09890, LOC_Os02g10370, LOC_Os02g10380, LOC_Os02g10490, LOC_Os02g10540, LOC_Os02g10930, LOC_Os02g11030, LOC_Os02g11940, LOC_Os02g12290, LOC_Os02g12600, LOC_Os02g13330, LOC_Os02g13860, LOC_Os02g13900, LOC_Os02g14860, LOC_Os02g14929, LOC_Os02g15220, LOC_Os02g15310, LOC_Os02g15360, LOC_Os02g15370, LOC_Os02g15760, LOC_Os02g16500, LOC_Os02g16790, LOC_Os02g17250,
LOC_Os02g17870, LOC_Os02g17990, LOC_Os02g18840, LOC_Os02g19850, LOC_Os02g21580, LOC_Os02g24720, LOC_Os02g25020, LOC_Os02g25080, LOC_Os02g25580, LOC_Os02g26200, LOC_Os02g26404, LOC_Os02g27769, LOC_Os02g29480, LOC_Os02g29530, LOC_Os02g30460, LOC_Os02g31980, LOC_Os02g32060, LOC_Os02g32465, LOC_Os02g33140, LOC_Os02g33460, LOC_Os02g33720, LOC_Os02g33830, LOC_Os02g33850, LOC_Os02g33860, LOC_Os02g34570,
LOC_Os02g35060, LOC_Os02g35110, LOC_Os02g35220, LOC_Os02g35240, LOC_Os02g35610, LOC_Os02g35950, LOC_Os02g36500, LOC_Os02g36540, LOC_Os02g36860, LOC_Os02g37610, LOC_Os02g37830, LOC_Os02g37862, LOC_Os02g38050, LOC_Os02g38170, LOC_Os02g38340, LOC_Os02g38930, LOC_Os02g39140, LOC_Os02g39155, LOC_Os02g39170, LOC_Os02g39180, LOC_Os02g39600, LOC_Os02g39730, LOC_Os02g39740, LOC_Os02g40410, LOC_Os02g40420,
LOC_Os02g41780, LOC_Os02g42200, LOC_Os02g42210, LOC_Os02g42470, LOC_Os02g42920, LOC_Os02g43380, LOC_Os02g43490, LOC_Os02g43600, LOC_Os02g43830, LOC_Os02g43870, LOC_Os02g44470, LOC_Os02g45090, LOC_Os02g45420, LOC_Os02g45470, LOC_Os02g45920, LOC_Os02g46120, LOC_Os02g46170, LOC_Os02g46710, LOC_Os02g46956, LOC_Os02g46962, LOC_Os02g47140, LOC_Os02g47470, LOC_Os02g47610, LOC_Os02g47650, LOC_Os02g48360,
LOC_Os02g48650, LOC_Os02g48660, LOC_Os02g48680, LOC_Os02g48720, LOC_Os02g48790, LOC_Os02g48850, LOC_Os02g49326, LOC_Os02g49360, LOC_Os02g49650, LOC_Os02g49660, LOC_Os02g49810, LOC_Os02g49960, LOC_Os02g50360, LOC_Os02g50370, LOC_Os02g50570, LOC_Os02g51470, LOC_Os02g51830, LOC_Os02g51840, LOC_Os02g52380, LOC_Os02g52610, LOC_Os02g52820, LOC_Os02g52880, LOC_Os02g52900, LOC_Os02g53340, LOC_Os02g54290,
LOC_Os02g54690, LOC_Os02g54710, LOC_Os02g55020, LOC_Os02g55110, LOC_Os02g55120, LOC_Os02g55140, LOC_Os02g55250, LOC_Os02g55940, LOC_Os02g56014, LOC_Os02g56020, LOC_Os02g56180, LOC_Os02g56210, LOC_Os02g56219, LOC_Os02g56565, LOC_Os02g56740, LOC_Os02g56950, LOC_Os02g56960, LOC_Os02g56980, LOC_Os02g56990, LOC_Os02g57020, LOC_Os02g57030, LOC_Os02g57050, LOC_Os02g57100, LOC_Os02g57210, LOC_Os02g57470,
LOC_Os02g57500, LOC_Os02g57670, LOC_Os02g57980, LOC_Os02g57990, LOC_Os02g58010, LOC_Os02g58090, LOC_Os02g58200, LOC_Os02g58500, LOC_Os02g58510, LOC_Os02g58630, LOC_Os03g01222, LOC_Os03g01770, LOC_Os03g01960, LOC_Os03g02310, LOC_Os03g02390, LOC_Os03g02410, LOC_Os03g02450, LOC_Os03g02540, LOC_Os03g02544, LOC_Os03g03110, LOC_Os03g03470, LOC_Os03g03730, LOC_Os03g03910, LOC_Os03g03949, LOC_Os03g04390,
LOC_Os03g04560, LOC_Os03g04750, LOC_Os03g04990, LOC_Os03g05160, LOC_Os03g05450, LOC_Os03g05460, LOC_Os03g05520, LOC_Os03g05630, LOC_Os03g05680, LOC_Os03g06200, LOC_Os03g06340, LOC_Os03g06810, LOC_Os03g07234, LOC_Os03g07340, LOC_Os03g07540, LOC_Os03g07560, LOC_Os03g07890, LOC_Os03g08030, LOC_Os03g08140, LOC_Os03g08410, LOC_Os03g08700, LOC_Os03g08800, LOC_Os03g08810, LOC_Os03g08820, LOC_Os03g08940,
LOC_Os03g09100, LOC_Os03g09200, LOC_Os03g09310, LOC_Os03g09920, LOC_Os03g10220, LOC_Os03g10224, LOC_Os03g10410, LOC_Os03g10460, LOC_Os03g10770, LOC_Os03g10780, LOC_Os03g11130, LOC_Os03g11660, LOC_Os03g11770, LOC_Os03g11890, LOC_Os03g11960, LOC_Os03g12020, LOC_Os03g12238, LOC_Os03g12300, LOC_Os03g12790, LOC_Os03g12930, LOC_Os03g13480, LOC_Os03g13579, LOC_Os03g13750, LOC_Os03g13760, LOC_Os03g13930,
LOC_Os03g14530, LOC_Os03g14840, LOC_Os03g14915, LOC_Os03g15010, LOC_Os03g15033, LOC_Os03g15040, LOC_Os03g15180, LOC_Os03g15200, LOC_Os03g15480, LOC_Os03g15560, LOC_Os03g15810, LOC_Os03g15900, LOC_Os03g16460, LOC_Os03g17070, LOC_Os03g17084, LOC_Os03g17440, LOC_Os03g17450, LOC_Os03g17660, LOC_Os03g17920, LOC_Os03g18410, LOC_Os03g18500, LOC_Os03g18630, LOC_Os03g18729, LOC_Os03g18860, LOC_Os03g19030,
LOC_Os03g19040, LOC_Os03g19275, LOC_Os03g19375, LOC_Os03g19500, LOC_Os03g19570, LOC_Os03g19690, LOC_Os03g19760, LOC_Os03g20190, LOC_Os03g20560, LOC_Os03g20690, LOC_Os03g21020, LOC_Os03g21419, LOC_Os03g21520, LOC_Os03g21530, LOC_Os03g21800, LOC_Os03g21940, LOC_Os03g22180, LOC_Os03g22320, LOC_Os03g22340, LOC_Os03g22450, LOC_Os03g22460, LOC_Os03g22570, LOC_Os03g22700, LOC_Os03g22730, LOC_Os03g22830,
LOC_Os03g22890, LOC_Os03g24170, LOC_Os03g24440, LOC_Os03g24560, LOC_Os03g24770, LOC_Os03g24880, LOC_Os03g25450, LOC_Os03g25820, LOC_Os03g26070, LOC_Os03g26080, LOC_Os03g26250, LOC_Os03g26784, LOC_Os03g26791, LOC_Os03g26960, LOC_Os03g27110, LOC_Os03g27260, LOC_Os03g27290, LOC_Os03g27340, LOC_Os03g27770, LOC_Os03g27880, LOC_Os03g30160, LOC_Os03g30400, LOC_Os03g30460, LOC_Os03g30800, LOC_Os03g31340,
LOC_Os03g31490, LOC_Os03g32090, LOC_Os03g32140, LOC_Os03g32630, LOC_Os03g35920, LOC_Os03g36910, LOC_Os03g36960, LOC_Os03g37460, LOC_Os03g38260, LOC_Os03g38800, LOC_Os03g38860, LOC_Os03g39370, LOC_Os03g39380, LOC_Os03g40180, LOC_Os03g40700, LOC_Os03g40950, LOC_Os03g41612, LOC_Os03g42060, LOC_Os03g42490, LOC_Os03g42820, LOC_Os03g43420, LOC_Os03g43480, LOC_Os03g43850, LOC_Os03g43970, LOC_Os03g44260
